Pyrimidine degradation in Borrelia hermsii HS1

Genome GCF_001660005.1 (Spirochaetota); 1 of 7 orthologous groups present.

- PncA, Ureidoacrylate amidohydrolase (COG1335; EC 3.5.1.110): AXX13_RS05605 (WP_269465526.1, 208 aa)
Not found in this genome: SsuD (COG2141), RidA (COG0251), NfnB (COG0778), YdfG (COG4221), RutF (COG1853), UraA (COG2233)
